A KEGG organism pathway
Organism: Microtus oregoni (creeping vole) (Eukaryotes > Animals > Mammals > Rodents)
Derived from the reference map by orthology, which does not show that the pathway is active here.

Interactions and regulation (reference wiring, genes placed by orthology):
* 121459351 [C3]/121459724 [C3] activates Complement C3(H2O).
* The complex of Complement C3(H2O) + Cfd activates Complement C3(H2O)/Complement factor Bb.
* Complement C3(H2O)/Complement factor Bb activates 121459351 [C3]/121459724 [C3].
* 121459351 [C3]/121459724 [C3] activates Complement component 3b.
* Serpinc1/Serpina5 inhibits Coagulation factor IXa.
* Vwf activates Coagulation factor VIIIa.
* Serpinc1/Serping1/121439122 [SERPING1] inhibits Coagulation factor XIa, Coagulation factor XIIa and Plasma kallikrein.
* Coagulation factor XIIa activates 121433836 [F11] and Klkb1.
* 121433836 [F11] activates Coagulation factor XIa.
* Coagulation factor XIa activates F9/121437531 [F9].
* F9/121437531 [F9] activates Coagulation factor IXa.
* Klkb1 activates Plasma kallikrein.
* Plasma kallikrein activates F12, Kng1/121464990 [KNG] and Plg.
* F12 activates Coagulation factor XIIa.
* Kng1/121464990 [KNG] activates Bradykinin.
* Bradykinin activates Bdkrb1/Bdkrb2.
* Plg activates Plasmin.
* Plasmin activates 121459351 [C3]/121459724 [C3] and 121462708 [C5].
* 121459351 [C3]/121459724 [C3] activates C3a anaphylatoxin.
* C3a anaphylatoxin activates C3ar1.
* 121462708 [C5] activates Complement component 5b and C5a anaphylatoxin.
* C5a anaphylatoxin activates C5ar1.
* Serping1/121439122 [SERPING1] inhibits C1qa group (C1qa, C1qb, C1qc, C1r, C1s) and the complex of Mbl2/121455280 [MBL] + Masp1/121441736 [MASP2]/121447947 [MASP2].
* C1qa group activates 121435219 [C4]/121435220 [C4] and C2.
* 121435219 [C4]/121435220 [C4] activates Complement component 4b/Complement component 2a.
* Complement component 4b/Complement component 2a activates 121459351 [C3]/121459724 [C3].
* C2 activates Complement component 4b/Complement component 2a.
* The complex of Mbl2/121455280 [MBL] + Masp1/121441736 [MASP2]/121447947 [MASP2] activates 121435219 [C4]/121435220 [C4] and C2.
* Cfd activates the complex of Complement C3(H2O) + Cfb.
* Tfpi inhibits Coagulation factor VIIa and Coagulation factor Xa.
* The complex of Coagulation factor Xa + Coagulation factor Va activates F2.
* F2 activates Thrombin.
* Thrombin activates Fga/Fgb/Fgg, F13a1/F13b, F2r, F2rl2/F2rl3, Cpb2, 121459351 [C3]/121459724 [C3] and 121462708 [C5].
* F13a1/F13b activates Coagulation factor XIIIa.
* Cpb2 inhibits Plasmin.
* Fga/Fgb/Fgg activates Fibrin.
* F5 activates Coagulation factor Va.
* Serpina5 inhibits APC.
* APC inhibits Serpine1/Serpina5/Serpine2.
* APC activates F2r.
* Serpine1/Serpina5/Serpine2 inhibits Plat and Plau.
* Plau activates Plg and Plaur.
* Plat activates Plg.
* The complex of Complement component 3b + Cfd activates Complement component 3b/Complement factor Bb.
* Complement component 3b/Complement factor Bb activates 121459351 [C3]/121459724 [C3].
* Cfd activates the complex of Complement component 3b + Cfb.
* 121445520 [CFHR1_2_3] inhibits 121445492 [CFH]/121445502 [CFH].
* Serpinc1/Serpina5 inhibits Coagulation factor Xa.
* The complex of Thrombin + Thbd + Procr activates Proc.
* Proc activates APC.
* The complex of APC + Pros1 inhibits Coagulation factor Va and Coagulation factor VIIIa.
* A2m inhibits Plau.
* Serping1/121434474 [SERPINA1]/121439122 [SERPING1] inhibits Plau.
* The complex of C4bpb group (C4bpb, Cd46, 121446201 [C4BPA], 121449285 [CD46]) + Cfi activates Complement component 4b.
* Complement component 4b/Complement component 2a/Complement component 3b activates 121462708 [C5].
* Complement component 3b/Complement factor Bb activates 121462708 [C5].
* The complex of Cfi + Cd46 group (Cd46, 121445492 [CFH], 121445502 [CFH], 121449285 [CD46]) activates Complement component 3b.
* Complement component 3b activates 121445209 [VSIG4].
* Serpinc1 group (Serpinc1, Serpina5, Serpind1, Serpine2) inhibits Thrombin.
* A2m inhibits Thrombin.
* A2m inhibits Plasmin.
* Serpinf2 group (Serpinf2, Serpine2, Serping1, 121434474 [SERPINA1], 121439122 [SERPING1]) inhibits Plasmin.
* Cd59 inhibits Complement component 5b.
* Cfi activates Complement iC3b.
* Complement iC3b activates 121445209 [VSIG4], Cr2, Itgam/Itgb2/121461648 [ITGB2] and Itgax/Itgb2/121461648 [ITGB2].
* Complement component 3d activates Cr2.
* Clu inhibits Complement component 5b.
* Vtn inhibits the complex of C6 group (C6, C7, C8a, C8b, C8g, C9) + Complement component 5b.

Genes:
* Cpb2 (121461115): carboxypeptidase B2 [K01300; EC 3.4.17.20]
* F2 (121437664): prothrombin [K01313; EC 3.4.21.5]
* Plg (121466465): plasminogen [K01315; EC 3.4.21.7]
* F9 (121437358): coagulation factor IX (Christmas factor) [K01321; EC 3.4.21.22]
* 121437531: coagulation factor IX (Christmas factor) [K01321; EC 3.4.21.22]
* 121433836: coagulation factor XI [K01323; EC 3.4.21.27]
* Klkb1 (121433832): plasma kallikrein [K01324; EC 3.4.21.34]
* F12 (121453467): coagulation factor XII [K01328; EC 3.4.21.38]
* C1r (121440981): complement C1r subcomponent [K01330; EC 3.4.21.41]
* C1s (121443554): complement C1s subcomponent [K01331; EC 3.4.21.42]
* C2 (121435235): complement C2 [K01332; EC 3.4.21.43]
* Cfi (121447064): complement factor I [K01333; EC 3.4.21.45]
* Cfd (121459661): complement factor D isoform X1 [K01334; EC 3.4.21.46]
* Cfb (121435234): complement factor B [K01335; EC 3.4.21.47]
* Plat (121462448): tissue-type plasminogen activator isoform X1 [K01343; EC 3.4.21.68]
* Proc (121453415): protein C (activated) [K01344; EC 3.4.21.69]
* Plau (121438633): urokinase plasminogen activator [K01348; EC 3.4.21.73]
* 121464990: T-kininogen 2-like [K03898]
* Kng1 (121465076): kininogen-1 isoform X1 [K03898]
* Vwf (121440884): von Willebrand factor [K03900]
* F3 (121448485): coagulation factor III (tissue factor) [K03901]
* F5 (121455440): coagulation factor V (labile factor) [K03902]
* Fga (121453035): fibrinogen alpha chain [K03903]
* Fgb (121452700): fibrinogen beta chain [K03904]
* Fgg (121452711): fibrinogen gamma chain isoform X1 [K03905]
* F13b (121446246): coagulation factor XIII B chain isoform X1 [K03906]
* Thbd (121460510): thrombomodulin [K03907]
* Pros1 (121465337): protein S [K03908]
* Tfpi (121439312): tissue factor pathway inhibitor [K03909]
* A2m (121441923): alpha-2-macroglobulin isoform X1 [K03910]
* Serpinc1 (121455404): antithrombin-III [K03911]
* Serpind1 (121465030): heparin cofactor 2 [K03912]
* Serpina5 (121434453): protein C inhibitor [K03913]
* F2r (121455898): coagulation factor II (thrombin) receptor [K03914]
* Bdkrb1 (121434470): bradykinin receptor B1 [K03915]
* Bdkrb2 (121434492): bradykinin receptor B2 [K03916]
* F13a1 (121434023): coagulation factor XIII A chain [K03917; EC 2.3.2.13]
* Serpine1 (121446504): plasminogen activator inhibitor 1 [K03982]
* Serpinf2 (121456696): alpha-2-antiplasmin [K03983]
* 121434474: alpha-1-antitrypsin-like [K03984]
* Plaur (121449480): plasminogen activator, urokinase receptor [K03985]
* C1qa (121448439): complement C1q subcomponent subunit A [K03986]
* C1qb (121448477): complement C1q subcomponent subunit B [K03987]
* C1qc (121448427): complement C1q subcomponent subunit C [K03988]
* 121435219: complement C4 [K03989]
* 121435220: complement C4-like [K03989]
* 121459351: complement C3-like [K03990]
* 121459724: complement C3 [K03990]
* Mbl2 (121454591): mannose-binding protein C [K03991]
* 121455280: mannose-binding protein A-like [K03991]
* Masp1 (121465105): mannan-binding lectin serine protease 1 isoform X1 [K03992; EC 3.4.21.-]
* 121441736: mannan-binding lectin serine protease 2 isoform X1 [K03993; EC 3.4.21.104]
* 121447947: mannan-binding lectin serine protease 2 isoform X1 [K03993; EC 3.4.21.104]
* 121462708: complement C5-like [K03994]
* C6 (121433003): complement component C6 isoform X1 [K03995]
* C7 (121433089): complement component C7 [K03996]
* C8a (121448431): complement component C8 alpha chain [K03997]
* C8b (121448571): complement component C8 beta chain [K03998]
* C8g (121463033): complement component C8 gamma chain [K03999]
* C9 (121433090): complement component C9 [K04000]
* 121439122: plasma protease C1 inhibitor-like [K04001]
* Serping1 (121439304): plasma protease C1 inhibitor [K04001]
* 121446201: LOW QUALITY PROTEIN: zona pellucida sperm-binding protein 3 receptor-like [K04002]
* C4bpb (121446410): complement component 4 binding protein beta [K04003]
* 121445492: complement factor H-like [K04004]
* 121445502: complement factor H-like isoform X1 [K04004]
* Cd55 (121446451): complement decay-accelerating factor isoform X1 [K04006]
* Cd46 (121435883): membrane cofactor protein [K04007]
* 121449285: membrane cofactor protein-like [K04007]
* Cd59 (121465450): CD59 glycoprotein [K04008]
* C3ar1 (121466040): C3a anaphylatoxin chemotactic receptor [K04009]
* C5ar1 (121449996): C5a anaphylatoxin chemotactic receptor 1 [K04010]
* Cr2 (121435805): complement receptor type 2 [K04012]
* F2rl2 (121455653): coagulation factor II (thrombin) receptor-like 2 [K04235]
* F2rl3 (121463083): coagulation factor II (thrombin) receptor-like 3 [K04236]
* Vtn (121456233): vitronectin [K06251]
* Itgam (121457744): integrin alpha-M isoform X1 [K06461]
* Itgax (121457658): integrin alpha-X [K06462]
* Itgb2 (121435487): integrin beta-2 [K06464]
* 121461648: integrin beta-2-like protein [K06464]
* Procr (121460367): protein C receptor, endothelial (EPCR) [K06557]
* Serpine2 (121447087): glia-derived nexin [K16643]
* Clu (121463869): clusterin [K17252]
* 121445209: V-set and immunoglobulin domain-containing protein 4 [K19822]
* 121445520: complement factor H-related protein 1/2/3 [K23815]
* Adtrp (121434018): androgen-dependent TFPI-regulating protein [K29010]

The pathway described above: Complement and coagulation cascades - Microtus oregoni (creeping vole)
KEGG pathway morg04610
Class: Organismal Systems > Immune system
